Organism: Aquilegia oxysepala
Source: MapMan bin assignment (PLAZA 5.0)

Genes assigned to this bin (2):
- Aqoxy1G04284
- Aqoxy5G00001

MapMan bin: Photosynthesis > photorespiration > phosphoglycolate phosphatase
Identifier: 1.3.1
Parent bin: Photosynthesis > photorespiration
